One subsystem of 2763669.3 (emmamglass/ProbioticsAndWomensHealth), a genome-scale metabolic model of Qiania dongpingensis: 5 reactions and 5 genes.
The model file names no subsystems; reactions are grouped by the subsystem or pathway that their identifiers have in BiGG, VMH, KEGG or MetaCyc, so a group may be only a fragment of its pathway.
The model names genes by KEGG entries, such as bpro:PMF13cell1_04849. These are probably homologs, not this organism's own genes.

reaction | equation | compartment | EC | gene rule | PMID
Hydorogen-peroxide:hydrogen-peroxide oxidoreductase | 2 3-Hydroxyanthranilate + 4 O2 => 2 O2- + Cinnavalininate + 2 H2O2 + 2 H+ | cytosol | 1.11.1.21, 1.11.1.6 | bpro:PMF13cell1_04849 | -
Indole Acetamide Hydrolase | Indole-3-acetamide + H2O => Indoleacetate + NH3 | cytosol | 3.5.1.4 | lagg:B0E33_10030 or vei:Veis_0353 | -
Indole-3-acetaldehyde:NAD+ oxidoreductase | Indoleacetaldehyde + H2O + NAD <=> NADH + 2 H+ + Indoleacetate | cytosol | 1.2.1.3 | blau:DQQ01_10875 | -
2-Aminomuconate Aminohydrolase | o-Aminomuconate + H2O => 4-Oxalocrotonate + NH3 | cytosol | 3.5.99.5 | wma:WM2015_1462 | -
5-Hydroxyindoleacetaldehyde:NAD+ oxidoreductase | 5-Hydroxyindoleacetaldehyde + H2O + NAD <=> 5-Hydroxyindoleacetate + NADH + 2 H+ | cytosol | 1.2.1.3 | blau:DQQ01_10875 | -

Genes: bpro:PMF13cell1_04849, lagg:B0E33_10030, vei:Veis_0353, wma:WM2015_1462, blau:DQQ01_10875

Subsystem: Tryptophan metabolism